Organism: Photobacterium jeanii. Proteins placed by automatic annotation (unreviewed entries).

Member: 6-carboxytetrahydropterin synthase (EC 4.1.2.50). Genes: A3K86_18490 (A0A178K122)
  7,8-dihydroneopterin 3'-triphosphate + H2O = 6-carboxy-5,6,7,8-tetrahydropterin + triphosphate + acetaldehyde + 2 H(+) [RHEA:27966]
Member: 7-carboxy-7-deazaguanine synthase (EC 4.3.99.3). Genes: queE (A3K86_04650, A0A178KN65)
  6-carboxy-5,6,7,8-tetrahydropterin + H(+) = 7-carboxy-7-carbaguanine + NH4(+) [RHEA:27974]
Member: 7-cyano-7-deazaguanine synthase (EC 6.3.4.20). Genes: queC (A3K86_06670, A0A178KNL3)
  7-carboxy-7-carbaguanine + NH4(+) + 2 ATP = 7-cyano-7-carbaguanine + 2 AMP + 2 diphosphate + 2 H(+) [RHEA:27982]

Pathway: 7-cyano-7-deazaguanine biosynthesis (purine metabolism) in Photobacterium jeanii.
